L-valine biosynthesis in Phytopseudomonas argentinensis

Class: Amino-acid biosynthesis. Proteins placed by automatic annotation (unreviewed entries).

Sub-pathway: L-valine from pyruvate
Step 1 of 4: acetolactate synthase (EC 2.2.1.6). Genes: SAMN05216602_4372 (A0A1I3PQG4), SAMN05216602_4371 (A0A1I3PRE1)
  2 pyruvate + H(+) = (2S)-2-acetolactate + CO2 [RHEA:25249]
Step 2 of 4: ketol-acid reductoisomerase (NADP(+)) (EC 1.1.1.86); ketol-acid reductoisomerase [NAD(P)(+)] (EC 1.1.1.383). Genes: ilvC (SAMN05216602_4369, A0A1I3PP24)
  (2R)-2,3-dihydroxy-3-methylbutanoate + NADP(+) = (2S)-2-acetolactate + NADPH + H(+) [RHEA:22068]
  (2R,3R)-2,3-dihydroxy-3-methylpentanoate + NADP(+) = (S)-2-ethyl-2-hydroxy-3-oxobutanoate + NADPH + H(+) [RHEA:13493]
Step 3 of 4: dihydroxy-acid dehydratase (EC 4.2.1.9). Genes: ilvD (SAMN05216602_3543, A0A1I3MLE2)
  (2R)-2,3-dihydroxy-3-methylbutanoate = 3-methyl-2-oxobutanoate + H2O [RHEA:24809]
  (2R,3R)-2,3-dihydroxy-3-methylpentanoate = (S)-3-methyl-2-oxopentanoate + H2O [RHEA:27694]
Step 4 of 4: branched-chain-amino-acid transaminase (EC 2.6.1.42). Genes: SAMN05216602_2310 (A0A1I3K6J7)
  L-valine + 2-oxoglutarate = 3-methyl-2-oxobutanoate + L-glutamate [RHEA:24813]
  L-leucine + 2-oxoglutarate = 4-methyl-2-oxopentanoate + L-glutamate [RHEA:18321]
  L-isoleucine + 2-oxoglutarate = (S)-3-methyl-2-oxopentanoate + L-glutamate [RHEA:24801]
